AGORA2 Parabacteroides distasonis ERR2230165: Thiamine metabolism
Organism: Parabacteroides distasonis ERR2230165
8 reactions and 6 genes.
Reactions are grouped by the subsystem they have in other AGORA2 strains.

- 5-amino-1-(5-phospho-D-ribosyl)imidazole + H2O => 4-Amino-5-hydroxymethyl-2-methylpyrimidine + glycolaldehyde + 0.5 O2 + phosphate in the cytoplasm. 4-amino-5-hydroxymethyl-2-methylpyrimidine synthetase, encoded by ERR2230165.contigs.RAST.CDS.4243.
- 4-Amino-5-hydroxymethyl-2-methylpyrimidine + ATP => 4-Amino-2-methyl-5-phosphomethylpyrimidine + ADP + H+ in the cytoplasm. hydroxymethylpyrimidine kinase (ATP) (EC 2.7.1.49), encoded by ERR2230165.contigs.RAST.CDS.4246.
- 4-Amino-2-methyl-5-phosphomethylpyrimidine + ATP => 2-Methyl-4-amino-5-hydroxymethylpyrimidine diphosphate + ADP in the cytoplasm. phosphomethylpyrimidine kinase (EC 2.7.4.7), encoded by ERR2230165.contigs.RAST.CDS.4246.
- 2-Methyl-4-amino-5-hydroxymethylpyrimidine diphosphate + 4-Methyl-5-(2-phosphoethyl)-thiazole + H+ => Diphosphate + Thiamin monophosphate in the cytoplasm. thiamine-phosphate diphosphorylase (EC 2.5.1.3), encoded by ERR2230165.contigs.RAST.CDS.4244 or ERR2230165.contigs.RAST.CDS.4245.
- ATP + Thiamin monophosphate => ADP + Thiamine diphosphate in the cytoplasm. thiamine-phosphate kinase (EC 2.7.4.16), encoded by ERR2230165.contigs.RAST.CDS.77.
- 5-amino-1-(5-phospho-D-ribosyl)imidazole + H2O + NAD+ => 4-Amino-2-methyl-5-phosphomethylpyrimidine + 2 Formate + 3 H+ + NADH in the cytoplasm. 4-amino-2-methyl-5-phosphomethylpyrimidine synthetase, no gene assigned.
- ATP + L-cysteine + 1-deoxy-D-xylulose 5-phosphate + L-tyrosine => 4-Hydroxy-benzyl alcohol + 4-Methyl-5-(2-phosphoethyl)-thiazole + L-alanine + AMP + CO2 + H2O + H+ + Diphosphate in the cytoplasm. thiazole phosphate synthesis, no gene assigned.
- ATP + Thiamin => AMP + H+ + Thiamine diphosphate in the cytoplasm. Thiamin Pyrophosphokinase (Ec 2.7.6.2), encoded by ERR2230165.contigs.RAST.CDS.1078.